# Monobactam biosynthesis - Stygiolobus azoricus
KEGG pathway sazo00261
Organism: Stygiolobus azoricus (Prokaryotes > Archaea > Thermoproteota > Stygiolobus)
The steps and any description are KEGG's general ones. This genome's genes are matched to them by orthology.
Class: Metabolism > Biosynthesis of other secondary metabolites

[Reactions]
- L-Aspartate => 4-Phospho-L-aspartate. ATP + L-Aspartate <=> ADP + 4-Phospho-L-aspartate (R00480, EC 2.7.2.4). Catalysed by aspartate kinase: D1868_04520.
- Pyruvate + L-Aspartate 4-semialdehyde => (2S,4S)-4-Hydroxy-2,3,4,5-tetrahydrodipicolinate. L-Aspartate 4-semialdehyde + Pyruvate <=> (2S,4S)-4-Hydroxy-2,3,4,5-tetrahydrodipicolinate + H2O (R10147, EC 4.3.3.7). Catalysed by 4-hydroxy-tetrahydrodipicolinate synthase: D1868_00560.

[Other genes on the map]
- asd (D1868_04515): aspartate-semialdehyde dehydrogenase [K00133; EC 1.2.1.11]
